Pentose and glucuronate interconversions - Planococcus rifietoensis
KEGG pathway prt00040
Organism: Planococcus rifietoensis (Prokaryotes > Bacteria > Bacilli > Planococcus)
The steps and any description are KEGG's general ones. This genome's genes are matched to them by orthology.
Class: Metabolism > Carbohydrate metabolism

## Reactions
- D-Glucose 1-phosphate => UDP-glucose. UTP + D-Glucose 1-phosphate <=> Diphosphate + UDP-glucose (R00289, EC 2.7.7.9). Catalysed by UTP--glucose-1-phosphate uridylyltransferase: AUC31_15630.
- 2,5-Dioxopentanoate => 2-Oxoglutarate. 2,5-Dioxopentanoate + NAD+ + H2O <=> 2-Oxoglutarate + NADH + H+ (R11768, EC 1.2.1.-). Catalysed by alpha-ketoglutaric semialdehyde dehydrogenase: AUC31_13555.
- 2-Dehydro-3-deoxy-D-gluconate <=> (4S)-4,6-Dihydroxy-2,5-dioxohexanoate. 2-Dehydro-3-deoxy-D-gluconate + NAD+ <=> (4S)-4,6-Dihydroxy-2,5-dioxohexanoate + NADH + H+ (R01542, EC 1.1.1.127). Catalysed by 2-dehydro-3-deoxy-D-gluconate 5-dehydrogenase: AUC31_13210.
- D-Ribulose 5-phosphate <=> D-Xylulose 5-phosphate (R01529, EC 5.1.3.1). Catalysed by ribulose-phosphate 3-epimerase: AUC31_17195.
